A KEGG organism pathway
Organism: Gordonia rubripertincta (Prokaryotes > Bacteria > Actinomycetota > Gordonia)
The steps and any description are KEGG's general ones. This genome's genes are matched to them by orthology.

Reactions:
* Obtusifoliol => 4alpha-Methyl-5alpha-ergosta-8,14,24(28)-trien-3beta-ol. Obtusifoliol + 3 [Reduced NADPH---hemoprotein reductase] + 3 Oxygen <=> 4alpha-Methyl-5alpha-ergosta-8,14,24(28)-trien-3beta-ol + Formate + 3 [Oxidized NADPH---hemoprotein reductase] + 4 H2O (R05731, EC 1.14.14.154). Catalysed by sterol 14alpha-demethylase: GCWB2_19410.
* Lanosterol => 4,4-Dimethyl-5alpha-cholesta-8,14,24-trien-3beta-ol. Lanosterol + 3 [Reduced NADPH---hemoprotein reductase] + 3 Oxygen <=> 4,4-Dimethyl-5alpha-cholesta-8,14,24-trien-3beta-ol + Formate + 3 [Oxidized NADPH---hemoprotein reductase] + 4 H2O (R05640, EC 1.14.14.154). Catalysed by sterol 14alpha-demethylase: GCWB2_19410.
* Lanosterol => 4,4-Dimethyl-5alpha-cholesta-8,14,24-trien-3beta-ol. Lanosterol + 6 Reduced ferredoxin + 6 H+ + 3 Oxygen <=> 4,4-Dimethyl-5alpha-cholesta-8,14,24-trien-3beta-ol + Formate + 6 Oxidized ferredoxin + 4 H2O (R12323, EC 1.14.15.36). Catalysed by sterol 14alpha-demethylase: GCWB2_19410.

This pathway is Steroid biosynthesis - Gordonia rubripertincta.
KEGG pathway gru00100
Class: Metabolism > Lipid metabolism
